A KEGG organism pathway
Organism: Pseudolabrys taiwanensis (Prokaryotes > Bacteria > Alphaproteobacteria > Pseudolabrys)
Genes are placed on KEGG's reference pathway by orthology. The organism may not use every step.

[Interactions and regulation (reference wiring, genes placed by orthology)]
- DW352_03530 [bjaI]/DW352_05300 [bjaI]/DW352_22330 [bjaI] is linked to DW352_03525 [bjaR1]/DW352_22325 [bjaR1] via N-(4-Coumaroyl)-L-homoserine lactone.
- DW352_03525 [bjaR1]/DW352_22325 [bjaR1] induces expression of DW352_03530 [bjaI]/DW352_05300 [bjaI]/DW352_22330 [bjaI].
- DW352_03525 [bjaR1]/DW352_22325 [bjaR1] induces expression of DW352_07730 [rhiA]/DW352_07740 [rhiA].

[Genes]
- DW352_04830: RNA chaperone Hfq [K03666]
- DW352_04610: anthranilate synthase component I [K01657; EC 4.1.3.27]
- DW352_04600: aminodeoxychorismate/anthranilate synthase component II [K01658; EC 4.1.3.27]
- DW352_08945: 3-deoxy-7-phosphoheptulonate synthase class II [K01626; EC 2.5.1.54]
- DW352_14350: response regulator [K07667]
- DW352_20290: DNA-binding response regulator [K07667]
- DW352_03530: GNAT family N-acetyltransferase [K18096; EC 2.3.1.228, 2.3.1.229, 2.3.1.-]
- DW352_05300: GNAT family N-acetyltransferase [K18096; EC 2.3.1.228, 2.3.1.229, 2.3.1.-]
- DW352_22330: GNAT family N-acetyltransferase [K18096; EC 2.3.1.228, 2.3.1.229, 2.3.1.-]
- DW352_03525: LuxR family transcriptional regulator [K18098]
- DW352_22325: LuxR family transcriptional regulator [K18098]
- DW352_07730: hypothetical protein [K20268]
- DW352_07740: hypothetical protein [K20268]
- DW352_02085: extracellular solute-binding protein [K02055]
- DW352_04720: ABC transporter substrate-binding protein [K02055]
- DW352_02100: ABC transporter permease [K02053]
- DW352_04735: ABC transporter permease [K02053]
- DW352_02095: ABC transporter permease [K02054]
- DW352_04730: ABC transporter permease [K02054]
- DW352_02090: ABC transporter ATP-binding protein [K02052]
- DW352_01165: branched-chain amino acid ABC transporter substrate-binding protein [K01999]
- DW352_01460: branched-chain amino acid ABC transporter substrate-binding protein [K01999]
- DW352_01985: ABC transporter substrate-binding protein [K01999]
- DW352_04310: ABC transporter substrate-binding protein [K01999]
- DW352_07120: ABC transporter substrate-binding protein [K01999]
- DW352_07130: ABC transporter substrate-binding protein [K01999]
- DW352_07920: ABC transporter substrate-binding protein [K01999]
- DW352_09440: ABC transporter substrate-binding protein [K01999]
- DW352_09505: ABC transporter permease [K01999]
- DW352_09540: ABC transporter substrate-binding protein [K01999]
- DW352_10005: hypothetical protein [K01999]
- DW352_10285: ABC transporter permease [K01999]
- DW352_10290: ABC transporter permease [K01999]
- DW352_10505: ABC transporter substrate-binding protein [K01999]
- DW352_10590: branched-chain amino acid ABC transporter substrate-binding protein [K01999]
- DW352_12340: ABC transporter substrate-binding protein [K01999]
- DW352_12460: branched-chain amino acid ABC transporter substrate-binding protein [K01999]
- DW352_12485: branched-chain amino acid ABC transporter substrate-binding protein [K01999]
- DW352_12490: branched-chain amino acid ABC transporter substrate-binding protein [K01999]
- DW352_12700: ABC transporter substrate-binding protein [K01999]
- DW352_13055: ABC transporter substrate-binding protein [K01999]
- DW352_13070: ABC transporter substrate-binding protein [K01999]
- DW352_14755: ABC transporter substrate-binding protein [K01999]
- DW352_15640: ABC transporter substrate-binding protein [K01999]
- DW352_15655: ABC transporter substrate-binding protein [K01999]
- DW352_15765: ABC transporter substrate-binding protein [K01999]
- DW352_16765: ABC transporter substrate-binding protein [K01999]
- DW352_17120: ABC transporter permease [K01999]
- DW352_20870: ABC transporter substrate-binding protein [K01999]
- DW352_21645: ABC transporter substrate-binding protein [K01999]
- DW352_22005: ABC transporter substrate-binding protein [K01999]
- DW352_22880: ABC transporter permease [K01999]
- DW352_25505: ABC transporter substrate-binding protein [K01999]
- DW352_25945: ABC transporter substrate-binding protein [K01999]
- DW352_26420: branched-chain amino acid ABC transporter [K01999]
- DW352_01160: branched-chain amino acid ABC transporter permease [K01997]
- DW352_01485: branched-chain amino acid ABC transporter permease LivH [K01997]
- DW352_02005: branched-chain amino acid ABC transporter permease [K01997]
- DW352_04315: branched-chain amino acid ABC transporter permease [K01997]
- DW352_07115: branched-chain amino acid ABC transporter permease [K01997]
- DW352_09445: branched-chain amino acid ABC transporter permease [K01997]
- DW352_09545: branched-chain amino acid ABC transporter permease [K01997]
- DW352_10280: branched-chain amino acid ABC transporter permease [K01997]
- DW352_10500: branched-chain amino acid ABC transporter permease [K01997]
- DW352_12310: branched-chain amino acid ABC transporter permease [K01997]
- DW352_12465: branched-chain amino acid ABC transporter permease [K01997]
- DW352_12715: branched-chain amino acid ABC transporter permease [K01997]
- DW352_13045: branched-chain amino acid ABC transporter permease [K01997]
- DW352_13075: branched-chain amino acid ABC transporter permease [K01997]
- DW352_15635: branched-chain amino acid ABC transporter permease [K01997]
- DW352_15760: ABC transporter permease [K01997]
- DW352_16750: branched-chain amino acid ABC transporter permease [K01997]
- DW352_20865: branched-chain amino acid ABC transporter permease [K01997]
- DW352_21665: branched-chain amino acid ABC transporter permease [K01997]
- DW352_22025: branched-chain amino acid ABC transporter permease [K01997]
- DW352_22870: branched-chain amino acid ABC transporter permease [K01997]
- DW352_25940: branched-chain amino acid ABC transporter permease [K01997]
- DW352_26425: branched-chain amino acid ABC transporter permease [K01997]
- DW352_01155: branched-chain amino acid ABC transporter permease [K01998]
- DW352_01480: high-affinity branched-chain amino acid ABC transporter permease LivM [K01998]
- DW352_01995: branched-chain amino acid ABC transporter permease [K01998]
- DW352_04320: branched-chain amino acid ABC transporter permease [K01998]
- DW352_07110: branched-chain amino acid ABC transporter permease [K01998]
- DW352_09450: branched-chain amino acid ABC transporter permease [K01998]
- DW352_09550: branched-chain amino acid ABC transporter permease [K01998]
- DW352_10275: branched-chain amino acid ABC transporter permease [K01998]
- DW352_10495: branched-chain amino acid ABC transporter permease [K01998]
- DW352_12315: branched-chain amino acid ABC transporter permease [K01998]
- DW352_12470: branched-chain amino acid ABC transporter permease [K01998]
- DW352_12720: branched-chain amino acid ABC transporter permease [K01998]
- DW352_13050: branched-chain amino acid ABC transporter permease [K01998]
- DW352_13080: branched-chain amino acid ABC transporter permease [K01998]
- DW352_15630: branched-chain amino acid ABC transporter permease [K01998]
- DW352_16745: branched-chain amino acid ABC transporter permease [K01998]
- DW352_20860: branched-chain amino acid ABC transporter permease [K01998]
- DW352_21660: branched-chain amino acid ABC transporter permease [K01998]
- DW352_22015: branched-chain amino acid ABC transporter permease [K01998]
- DW352_22875: branched-chain amino acid ABC transporter permease [K01998]
- DW352_25935: branched-chain amino acid ABC transporter permease [K01998]
- DW352_26430: branched-chain amino acid ABC transporter permease [K01998]
- DW352_01150: ABC transporter ATP-binding protein [K01995]
- DW352_01475: ABC transporter ATP-binding protein [K01995]
- DW352_02000: ABC transporter ATP-binding protein [K01995]
- DW352_04325: ABC transporter ATP-binding protein [K01995]
- DW352_07105: ABC transporter ATP-binding protein [K01995]
- DW352_09455: ABC transporter ATP-binding protein [K01995]
- DW352_09560: ABC transporter ATP-binding protein [K01995]
- DW352_10300: ABC transporter ATP-binding protein [K01995]
- DW352_12320: ABC transporter ATP-binding protein [K01995]
- DW352_12475: ABC transporter ATP-binding protein [K01995]
- DW352_12705: ABC transporter ATP-binding protein [K01995]
- DW352_13060: ABC transporter ATP-binding protein [K01995]
- DW352_13085: ABC transporter ATP-binding protein [K01995]
- DW352_15625: ABC transporter ATP-binding protein [K01995]
- DW352_15755: ABC transporter ATP-binding protein [K01995]
- DW352_16740: ABC transporter ATP-binding protein [K01995]
- DW352_20855: ABC transporter ATP-binding protein [K01995]
- DW352_21655: ABC transporter ATP-binding protein [K01995]
- DW352_22020: ABC transporter ATP-binding protein [K01995]
- DW352_22865: ABC transporter ATP-binding protein [K01995]
- DW352_25930: ABC transporter ATP-binding protein [K01995]
- DW352_26435: ABC transporter ATP-binding protein [K01995]
- DW352_01145: ABC transporter ATP-binding protein [K01996]
- DW352_01470: ABC transporter ATP-binding protein [K01996]
- DW352_01990: ABC transporter ATP-binding protein [K01996]
- DW352_04330: ABC transporter ATP-binding protein [K01996]
- DW352_07100: ABC transporter ATP-binding protein [K01996]
- DW352_09460: ABC transporter ATP-binding protein [K01996]
- DW352_09555: ABC transporter ATP-binding protein [K01996]
- DW352_10295: ABC transporter ATP-binding protein [K01996]
- DW352_10485: ABC transporter ATP-binding protein [K01996]
- DW352_12325: ABC transporter ATP-binding protein [K01996]
- DW352_12480: ABC transporter ATP-binding protein [K01996]
- DW352_12710: ABC transporter ATP-binding protein [K01996]
- DW352_13065: ABC transporter ATP-binding protein [K01996]
- DW352_13090: ABC transporter ATP-binding protein [K01996]
- DW352_15620: ABC transporter ATP-binding protein [K01996]
- DW352_15750: ABC transporter ATP-binding protein [K01996]
- DW352_16735: ABC transporter ATP-binding protein [K01996]
- DW352_20850: ABC transporter ATP-binding protein [K01996]
- DW352_21650: ABC transporter ATP-binding protein [K01996]
- DW352_22010: ABC transporter ATP-binding protein [K01996]
- DW352_22885: ABC transporter ATP-binding protein [K01996]
- DW352_25925: ABC transporter ATP-binding protein [K01996]
- DW352_26440: ABC transporter ATP-binding protein [K01996]
- DW352_24690: enoyl-CoA hydratase [K13816]
- DW352_09535: long-chain fatty acid--CoA ligase [K01897; EC 6.2.1.3]
- DW352_14300: long-chain fatty acid--CoA ligase [K01897; EC 6.2.1.3]
- DW352_15465: long-chain-fatty-acid--CoA ligase [K01897; EC 6.2.1.3]
- DW352_22860: long-chain fatty acid--CoA ligase [K01897; EC 6.2.1.3]
- DW352_17030: transcriptional repressor [K09823]
- ribD (DW352_06755): (GenBank) bifunctional diaminohydroxyphosphoribosylaminopyrimidine deaminase/5-amino-6-(5-phosphoribosylamino)uracil reductase RibD [K11752; EC 3.5.4.26, 1.1.1.193]
- DW352_15575: RND transporter [K18139]
- DW352_05485: ABC transporter substrate-binding protein [K02035]
- DW352_09315: hypothetical protein [K02035]
- DW352_10430: ABC transporter substrate-binding protein [K02035]
- DW352_12095: ABC transporter substrate-binding protein [K02035]
- DW352_09305: ABC transporter permease [K02033]
- DW352_10435: ABC transporter permease [K02033]
- DW352_09300: ABC transporter permease [K02034]
- DW352_10440: ABC transporter permease [K02034]
- DW352_09295: ABC transporter ATP-binding protein [K02031]
- DW352_10445: ABC transporter ATP-binding protein [K02031]
- DW352_09290: ABC transporter ATP-binding protein [K02032]
- DW352_21285: membrane protein insertase YidC [K03217]
- DW352_02870: preprotein translocase subunit SecE [K03073]
- DW352_04625: preprotein translocase subunit SecG [K03075]
- DW352_03055: preprotein translocase subunit SecY [K03076]
- yajC (DW352_06020): (GenBank) preprotein translocase subunit YajC [K03210]
- DW352_16825: preprotein translocase subunit SecA [K03070; EC 7.4.2.8]
- DW352_19910: signal recognition particle-docking protein FtsY [K03110]
- DW352_18915: protein-export chaperone SecB [K03071]
- DW352_19870: signal recognition particle protein [K03106; EC 3.6.5.4]

This pathway is Quorum sensing - Pseudolabrys taiwanensis.
KEGG pathway ptaw02024
Class: Cellular Processes > Cellular community - prokaryotes
